MapMan bin: Cell wall organisation > sporopollenin > biosynthesis
Species: Zostera marina
Database: MapMan bin assignment (PLAZA 5.0)
Identifier: 21.8.1
Parent bin: Cell wall organisation > sporopollenin
Child terms with annotated genes: Cell wall organisation > sporopollenin > biosynthesis > transcriptional regulator (MS1) (1); Cell wall organisation > sporopollenin > biosynthesis > fatty acyl-CoA reductase (MS2) (1); Cell wall organisation > sporopollenin > biosynthesis > medium-chain fatty acid hydroxylase (DEX2) (1); Cell wall organisation > sporopollenin > biosynthesis > long-chain fatty acid hydroxylase (1)

Cell wall organisation > sporopollenin > biosynthesis > transcriptional regulator (MS1) (1):
- Zosma03g31030

Cell wall organisation > sporopollenin > biosynthesis > fatty acyl-CoA reductase (MS2) (1):
- Zosma05g05110

Cell wall organisation > sporopollenin > biosynthesis > medium-chain fatty acid hydroxylase (DEX2) (1):
- Zosma01g09820

Cell wall organisation > sporopollenin > biosynthesis > long-chain fatty acid hydroxylase (1):
Zosma06g17240
